One subsystem of Gut microbiome atlas model msp_1017, a genome-scale metabolic model of unclassified Agathobaculum (metagenomic species pangenome msp_1017): 9 reactions.
The model file names no subsystems; reactions are grouped by the subsystem or pathway that their identifiers have in BiGG, VMH, KEGG or MetaCyc, so a group may be only a fragment of its pathway.

reaction | equation | compartment | EC | gene rule | PMID
5,10-methylenetetrahydrofolate:NADP+ oxidoreductase | NADP + 5-10-Methylenetetrahydrofolate <-> NADPH + 5-10-Methenyltetrahydrofolate | cytosol | 1.5.1.5 | - | -
5,10-Methenyltetrahydrofolate 5-hydrolase(decyclizing) | H2O + 5-10-Methenyltetrahydrofolate <-> H+ + 10-Formyltetrahydrofolate | cytosol | 3.5.4.9, 6.3.4.3 | - | -
10-Formyltetrahydrofolate:L-methionyl-tRNA N-formyltransferase | 10-Formyltetrahydrofolate + L-Methionyl-tRNA -> H+ + Tetrahydrofolate + N-Formylmethionyl-tRNA | cytosol | 2.1.2.9 | - | -
Formate:tetrahydrofolate ligase (ADP-forming) | ATP + Formate + Tetrahydrofolate -> ADP + Phosphate + 10-Formyltetrahydrofolate | cytosol | 3.5.4.9, 6.3.4.3 | - | -
5,6,7,8-Tetrahydrofolate:NAD+ oxidoreductase | 2 NAD + Tetrahydrofolate <-> 2 NADH + 2 H+ + Folate | cytosol | 1.5.1.3 | - | -
rxn03005 | H2O + 5-10-Methenyltetrahydrofolate + GAR -> 2 H+ + Tetrahydrofolate + N-Formyl-GAR | cytosol | 2.1.2.2 | - | -
5-methyltetrahydrofolate:NADP+ oxidoreductase | NADPH + H+ + 5-10-Methylenetetrahydrofolate -> NADP + 5-Methyltetrahydrofolate | cytosol | 1.5.1.20, 1.7.99.5 | - | -
5-Formyltetrahydrofolate cyclo-ligase (ADP-forming) | ATP + 5-Formyltetrahydrofolate -> ADP + Phosphate + 5-10-Methenyltetrahydrofolate | cytosol | 6.3.3.2 | - | -
5-methyltetrahydrofolate:NAD+ oxidoreductase | NADH + H+ + 5-10-Methylenetetrahydrofolate -> NAD + 5-Methyltetrahydrofolate | cytosol | 1.5.1.20 | - | -

Subsystem: One carbon pool by folate